C5-Branched dibasic acid metabolism - Desulforamulus reducens
KEGG pathway drm00660
Organism: Desulforamulus reducens (Prokaryotes > Bacteria > Clostridia > Desulforamulus)
Genes are placed on KEGG's reference pathway by orthology. The organism may not use every step.
Class: Metabolism > Carbohydrate metabolism

Isoleucine biosynthesis, pyruvate => 2-oxobutanoate (module M00535, partly present):
Step 1: Pyruvate => (R)-2-Methylmalate. Reaction R07399. No gene is listed for this step.
Step 2: (R)-2-Methylmalate <=> 2-Methylmaleate. (R)-2-Methylmalate <=> 2-Methylmaleate + H2O (R03896, EC 4.2.1.35). Catalysed by 3-isopropylmalate/(R)-2-methylmalate dehydratase large subunit: Dred_0286, Dred_2338; 3-isopropylmalate/(R)-2-methylmalate dehydratase small subunit: Dred_0287, Dred_2337.
Step 3: 2-Methylmaleate <=> D-erythro-3-Methylmalate. 2-Methylmaleate + H2O <=> D-erythro-3-Methylmalate (R03898, EC 4.2.1.35). Catalysed by 3-isopropylmalate/(R)-2-methylmalate dehydratase large subunit: Dred_0286, Dred_2338; 3-isopropylmalate/(R)-2-methylmalate dehydratase small subunit: Dred_0287, Dred_2337.
Step 4: D-erythro-3-Methylmalate <=> 2-Oxobutanoate. 2-Oxobutanoate + CO2 + NADH + H+ <=> D-erythro-3-Methylmalate + NAD+ (R00994, EC 1.1.1.85). Catalysed by 3-isopropylmalate dehydrogenase: Dred_0288.

Further reactions:
* Pyruvate => (S)-2-Acetolactate. (S)-2-Acetolactate + CO2 <=> 2 Pyruvate (R00226, EC 2.2.1.6). Catalysed by acetolactate synthase I/II/III large subunit: Dred_0281, Dred_0284; acetolactate synthase I/III small subunit: Dred_0282, Dred_2896.
* L-threo-3-Methylaspartate <=> L-Glutamate (R00262, EC 5.4.99.1). Catalysed by methylaspartate mutase sigma subunit: Dred_2692; methylaspartate mutase epsilon subunit: Dred_2690.
* L-threo-3-Methylaspartate => Mesaconate. L-threo-3-Methylaspartate <=> Mesaconate + Ammonia (R03696, EC 4.3.1.2). Catalysed by methylaspartate ammonia-lyase: Dred_2689.
